Lipid metabolism > lipid degradation > fatty acid degradation > glyoxylate cycle > citrate synthase
Zea mays, MapMan bin assignment (PLAZA 5.0)

Identifier: 5.7.3.6.1
Parent bin: Lipid metabolism > lipid degradation > fatty acid degradation > glyoxylate cycle

Genes assigned to this bin (1):
- LOC100275174 (uncharacterized LOC100275174)
